Tricarboxylic acid cycle in Bifidobacterium subtile

Class: Carbohydrate metabolism. Proteins placed by automatic annotation (unreviewed entries).

Sub-pathway: isocitrate from oxaloacetate
Step 1 of 2: citrate synthase (unknown stereospecificity) (EC 2.3.3.16); citrate (Si)-synthase (EC 2.3.3.1). Genes: BISU_1191 (A0A087E8Q2)
  oxaloacetate + acetyl-CoA + H2O = citrate + CoA + H(+) [RHEA:16845]
Step 2 of 2: aconitate hydratase (EC 4.2.1.3). Genes: BISU_2248 (A0A087DU47)
  citrate = D-threo-isocitrate [RHEA:10336]

Sub-pathway: succinate from succinyl-CoA (ligase route)
Step 1 of 1: succinate--CoA ligase (ADP-forming) (EC 6.2.1.5); succinate--CoA ligase (GDP-forming) (EC 6.2.1.4). Genes: sucC (BISU_1763, A0A087E1U8), sucD (BISU_1764, A0A087E1U9)
  succinate + ATP + CoA = succinyl-CoA + ADP + phosphate [RHEA:17661]
  GTP + succinate + CoA = succinyl-CoA + GDP + phosphate [RHEA:22120]
